Histidine metabolism in Caldisphaera lagunensis DSM 15908
Subsystem of KBase model GCF_000317795.1, a genome-scale metabolic model of Caldisphaera lagunensis DSM 15908. It holds 5 reactions and 3 genes.
The model file names no subsystems; reactions are grouped by the subsystem or pathway that their identifiers have in BiGG, VMH, KEGG or MetaCyc, so a group may be only a fragment of its pathway.

reaction | equation | compartment | EC | gene rule | PMID
rxn00867_c0: L-histidine ammonia-lyase (urocanate-forming) | L-Histidine ⇌ NH3 + Urocanate | cytosol | 4.3.1.3 | CALAG_RS00375 | -
rxn02085_c0: 4,5-Dihydro-4-oxo-5-imidazolepropanoate hydro-lyase | H+ + 4-Imidazolone-5-propanoate ⇌ H2O + Urocanate | cytosol | 4.2.1.49 | hutU | -
rxn01642_c0: 4-imidazolone-5-propanoate amidohydrolase | H2O + H+ + 4-Imidazolone-5-propanoate ⇌ N-Formimino-L-glutamate | cytosol | 3.5.2.7 | hutI | -
rxn00375_c0: N-Formyl-L-glutamate amidohydrolase | L-Glutamate + Formate → H2O + N-Formyl-L-glutamate | cytosol | 3.5.1.68 | - | -
rxn01640_c0: N-Formimino-L-glutamate iminohydrolase | NH3 + N-Formyl-L-glutamate → H2O + N-Formimino-L-glutamate | cytosol | 3.5.3.13 | - | -

Genes: CALAG_RS00375, hutI, hutU